MapMan bin: Protein homeostasis > autophagy > nucleation complexes > complex-II component VPS38/UVRAG
Species: Malus domestica
Database: MapMan bin assignment (PLAZA 5.0)
Identifier: 19.3.2.6
Parent bin: Protein homeostasis > autophagy > nucleation complexes

Genes assigned to this bin (2):
- MD00G1113200
- MD04G1010600
